L-methionine biosynthesis via salvage pathway in Mycobacterium ulcerans Agy99

Class: Amino-acid biosynthesis. Proteins placed by automatic annotation (unreviewed entries).

Sub-pathway: S-methyl-5-thio-alpha-D-ribose 1-phosphate from S-methyl-5'-thioadenosine (phosphorylase route)
Step 1 of 1: S-methyl-5'-thioadenosine phosphorylase (EC 2.4.2.28). Genes: pnp (MUL_0634, A0PLT0)
  S-methyl-5'-thioadenosine + phosphate = 5-(methylsulfanyl)-alpha-D-ribose 1-phosphate + adenine [RHEA:11852]

Not placed at a step:
Other members. Genes: mtn (MUL_4862, A0PWP3)
